Type II secretion/Type IV pili in Gemmatimonadaceae bacterium strain 138

Genome GCA_030623315.1 (Other_Bacteria); 14 of 27 orthologous groups present.

- FimT, Type IV pilus assembly protein FimT or FimU (COG4970): Strain138_000550 (WKW11309.1, 190 aa), Strain138_002264 (WKW12953.1, 188 aa), Strain138_002639 (WKW13321.1, 141 aa)
- GspD, Type II/type III secretion systems/type IV pilus secretin GspD/PulD/PilQ/YscC/InvG/EscC/HrcC,GspD/ SctC family (COG1450): Strain138_002350 (WKW13036.1, 650 aa)
- GspE, Type II secretion system/type IV pilus assembly ATPase GspE/PulE/PilB (COG2804): Strain138_002097 (WKW12787.1, 772 aa), Strain138_002382 (WKW13068.1, 609 aa)
- GspF, Type II secretion system/type IV pilus membrane platform protein GspF/PulF/PilC (COG1459): Strain138_002380 (WKW13066.1, 398 aa), Strain138_002447 (WKW13132.1, 271 aa)
- GspL, Type II secretion system/type IV pilus alignment protein GspL/PulL/PilM (COG4972): Strain138_002354 (WKW13040.1, 347 aa)
- GspM, Type II secretion system/type IV pilus alignment protein GspM/PulM/PilN (COG3166): Strain138_002353 (WKW13039.1, 230 aa)
- GspO, Type II secretion system/type IV prepilin peptidase GspO/PulO/PilD (COG1989): Strain138_002065 (WKW12756.1, 276 aa)
- GspO, Type II secretion system/type IV prepilin peptidase GspO/PulO/PilD (COG2165): Strain138_000553 (WKW11312.1, 370 aa)
- PilO, Type II secretion system/type IV pilus alignment protein PilO (COG3167): Strain138_002352 (WKW13038.1, 202 aa)
- PilE, Type IV pilus minor pilin/pseudopilin PilE (COG4968): Strain138_000012 (WKW10782.1, 129 aa), Strain138_002358 (WKW13044.1, 120 aa)
- PilF, Type IV pilus assembly pilotin PilF, contains TPR repeats (COG3063): Strain138_000973 (WKW11712.1, 896 aa), Strain138_001253 (WKW11982.1, 268 aa), Strain138_002359 (WKW13045.1, 608 aa), Strain138_002417 (WKW13102.1, 370 aa)
- PilT, Type IV pilus retraction ATPase PilT/PilU (COG2805): Strain138_000744 (WKW11491.1, 354 aa), Strain138_000907 (WKW11650.1, 365 aa), Strain138_001788 (WKW12495.1, 391 aa), Strain138_001994 (WKW12687.1, 524 aa), Strain138_002381 (WKW13067.1, 384 aa)
- PilV, Type IV pilus minor pilin/pseudopilin PilV (COG4967): Strain138_000552 (WKW11311.1, 138 aa), Strain138_002265 (WKW12954.1, 124 aa)
- PilW, Type IV pilus minor pilin/pseudopilin PilW (COG4966): Strain138_002266 (WKW12955.1, 392 aa)
Not found in this genome: EpsS (COG6003), GspC (COG3031), GspN (COG6001), GspS (COG6002), ComE (COG4796), PulJ (COG4795), FimV (COG3170), PilA (COG4969), PilJ (COG6004), PilX (COG4726), PilY1 (COG3419), PilX2 (COG6006), PilY2 (COG6005)
